Selenocysteinyl-tRNA(Sec) biosynthesis in Salinihabitans flavidus

Class: Aminoacyl-tRNA biosynthesis. Proteins placed by automatic annotation (unreviewed entries).

Sub-pathway: L-seryl-tRNA(Sec) from L-serine and tRNA(Sec)
Step 1 of 1: serine--tRNA ligase (EC 6.1.1.11). Genes: serS (SAMN04490248_10346, A0A1H8N7Z2)
  tRNA(Sec) + L-serine + ATP = L-seryl-tRNA(Sec) + AMP + diphosphate + H(+) [RHEA:42580]
  tRNA(Ser) + L-serine + ATP = L-seryl-tRNA(Ser) + AMP + diphosphate + H(+) [RHEA:12292]
